Organism: Erigeron canadensis
Source: MapMan bin assignment (PLAZA 5.0)

Subgroup 1 (7):
ECA234G4326, ECA234G1714, ECA248G3975, ECA247G2120, ECA234G2944, ECA247G2784, ECA232G5025

Subgroup 2 (7):
ECA234G3234, ECA247G1980, ECA236G4047, ECA240G4160, ECA246G2589, ECA246G2983, ECA240G1982

Subgroup 3 (5):
ECA238G0569, ECA233G1066, ECA232G1895, ECA238G1651, ECA232G0831

Subgroup 4 (1):
ECA234G0845

Subgroup 5 (3):
ECA234G4518, ECA246G2933, ECA240G1331

MapMan bin: Lipid metabolism > lipid degradation > phospholipase activities > phospholipase D activities
Identifier: 5.7.2.4
Parent bin: Lipid metabolism > lipid degradation > phospholipase activities
Child terms with annotated genes: Lipid metabolism > lipid degradation > phospholipase activities > phospholipase D activities > phospholipase D (PLD-alpha) (7); Lipid metabolism > lipid degradation > phospholipase activities > phospholipase D activities > phospholipase D (PLD-beta/gamma) (7); Lipid metabolism > lipid degradation > phospholipase activities > phospholipase D activities > phospholipase D (PLD-delta) (5); Lipid metabolism > lipid degradation > phospholipase activities > phospholipase D activities > phospholipase D (PLD-epsilon) (1); Lipid metabolism > lipid degradation > phospholipase activities > phospholipase D activities > phospholipase D (PLD-zeta) (3)
